# Acarbose and validamycin biosynthesis - Legionella israelensis
KEGG pathway lib00525
Organism: Legionella israelensis (Prokaryotes > Bacteria > other Gammaproteobacteria > Legionella)
The steps and any description are KEGG's general ones. This genome's genes are matched to them by orthology.
Class: Metabolism > Biosynthesis of other secondary metabolites

[Reactions]
  D-Glucose 1-phosphate => dTDP-glucose. dTTP + D-Glucose 1-phosphate <=> Diphosphate + dTDP-glucose (R02328, EC 2.7.7.24). Catalysed by glucose-1-phosphate thymidylyltransferase: E4T55_12890.
  dTDP-glucose => dTDP-4-oxo-6-deoxy-D-glucose. dTDP-glucose <=> dTDP-4-oxo-6-deoxy-D-glucose + H2O (R06513, EC 4.2.1.46). Catalysed by dTDP-glucose 4,6-dehydratase: rfbB (E4T55_12880).
